Organism: Streptococcus pasteurianus ATCC 43144. Proteins placed by automatic annotation (unreviewed entries).

Sub-pathway: glutathione from L-cysteine and L-glutamate
Step 1 of 2: glutamate--cysteine ligase (EC 6.3.2.2); glutathione synthase (EC 6.3.2.3). Genes: gshAB (SGPB_1922, F5X3R0)
  L-cysteine + L-glutamate + ATP = gamma-L-glutamyl-L-cysteine + ADP + phosphate + H(+) [RHEA:13285]
  gamma-L-glutamyl-L-cysteine + glycine + ATP = glutathione + ADP + phosphate + H(+) [RHEA:13557]

Pathway: glutathione biosynthesis (sulfur metabolism) in Streptococcus pasteurianus ATCC 43144.
